Purine nucleoside salvage in Saccharomonospora cyanea NA-134

Class: Purine metabolism. Proteins placed by automatic annotation (unreviewed entries).

Member: purine-nucleoside phosphorylase (EC 2.4.2.1). Genes: SaccyDRAFT_0665 (H5XHY4)
  a purine 2'-deoxy-D-ribonucleoside + phosphate = a purine nucleobase + 2-deoxy-alpha-D-ribose 1-phosphate [RHEA:36431]
